Pathway: Phenazine biosynthesis - Vreelandella olivaria
KEGG pathway hol00405
Organism: Vreelandella olivaria (Prokaryotes > Bacteria > other Gammaproteobacteria > Vreelandella)
Derived from the reference map by orthology, which does not show that the pathway is active here.
Class: Metabolism > Biosynthesis of other secondary metabolites

[Reactions]
* (5S,6S)-6-Amino-5-hydroxycyclohexa-1,3-diene-1-carboxylate <=> (1R,6S)-6-Amino-5-oxocyclohex-2-ene-1-carboxylate (R09707, EC 5.3.3.17). Catalysed by trans-2,3-dihydro-3-hydroxyanthranilate isomerase: HORIV_61880.
* Chorismate => Anthranilate. Chorismate + L-Glutamine <=> Anthranilate + Pyruvate + L-Glutamate (R00986, EC 4.1.3.27). Catalysed by anthranilate synthase component I: HORIV_28160; anthranilate synthase component II: HORIV_44410, trpG (HORIV_28150).
